Lipoate biosynthesis in Sorangium cellulosum So ce56

Genome GCF_000067165.1 (Myxococcota); 3 of 3 orthologous groups present.

- LipA, Lipoate synthase (COG0320; EC 2.8.1.8): SCE_RS08110 (WP_012234208.1, 372 aa)
  [[Fe-S] cluster scaffold protein carrying a second [4Fe-4S](2+) cluster] + N(6)-octanoyl-L-lysyl-[protein] + 2 oxidized [2Fe-2S]-[ferredoxin] + 2 S-adenosyl-L-methionine + 4 H(+) = [[Fe-S] cluster scaffold protein] + N(6)-[(R)-dihydrolipoyl]-L-lysyl-[protein] + 4 Fe(3+) + 2 hydrogen sulfide + 2 5'-deoxyadenosine + 2 L-methionine + 2 reduced [2Fe-2S]-[ferredoxin]
- LipB, Lipoate-protein ligase B (COG0321; EC 2.3.1.181): SCE_RS13030 (WP_012235177.1, 282 aa)
  octanoyl-[ACP] + L-lysyl-[protein] = N(6)-octanoyl-L-lysyl-[protein] + holo-[ACP] + H(+)
- LplA, Lipoate-protein ligase A (COG0095; EC 6.3.1.20): SCE_RS06295 (WP_012233843.1, 344 aa)
  L-lysyl-[lipoyl-carrier protein] + (R)-lipoate + ATP = N(6)-[(R)-lipoyl]-L-lysyl-[lipoyl-carrier protein] + AMP + diphosphate + H(+)
